N-acetylneuraminate degradation in Collinsella tanakaei YIT 12063

Class: Amino-sugar metabolism. Proteins placed by automatic annotation (unreviewed entries).

Sub-pathway: D-fructose 6-phosphate from N-acetylneuraminate
Step 3 of 5: N-acylglucosamine-6-phosphate 2-epimerase (EC 5.1.3.9). Genes: HMPREF9452_00031 (G1WFB8)
  an N-acyl-D-glucosamine 6-phosphate = an N-acyl-D-mannosamine 6-phosphate [RHEA:23932]
Step 5 of 5: glucosamine-6-phosphate deaminase (EC 3.5.99.6). Genes: nagB (HMPREF9452_01251, G1WIT8)
  alpha-D-glucosamine 6-phosphate + H2O = beta-D-fructose 6-phosphate + NH4(+) [RHEA:12172]
